Protein lipoylation via endogenous pathway in Paenibacillus albicereus

Class: Protein modification. Proteins placed by automatic annotation (unreviewed entries).

Sub-pathway: protein N(6)-(lipoyl)lysine from octanoyl-[acyl-carrier-protein]
Step 1 of 2: lipoyl(octanoyl) transferase (EC 2.3.1.181). Genes: lipB (HGI30_09740, A0A6H2GWK0)
  octanoyl-[ACP] + L-lysyl-[protein] = N(6)-octanoyl-L-lysyl-[protein] + holo-[ACP] + H(+) [RHEA:17665]
